L-phenylalanine biosynthesis in Akanthomyces lecanii RCEF 1005

Class: Amino-acid biosynthesis. Proteins placed by automatic annotation (unreviewed entries).

Sub-pathway: phenylpyruvate from prephenate
Step 1 of 1: prephenate dehydratase (EC 4.2.1.51). Genes: LEL_06050 (A0A168GDW5)
  prephenate + H(+) = 3-phenylpyruvate + CO2 + H2O [RHEA:21648]
